Polycyclic aromatic hydrocarbon degradation in Mycobacterium sherrisii
Subsystem of 243061.5 (emmamglass/ProbioticsAndWomensHealth), a genome-scale metabolic model of Mycobacterium sherrisii. It holds 3 reactions and 3 genes.
The model file names no subsystems; reactions are grouped by the subsystem or pathway that their identifiers have in BiGG, VMH, KEGG or MetaCyc, so a group may be only a fragment of its pathway.
The model names genes by KEGG entries, such as phn:PAEH1_03545. These are probably homologs, not this organism's own genes.

- 2,3-Dihydroxy-2'-carboxybiphenyl + O2 → 2-Hydroxy-6-oxo-6-(2-carboxyphenyl)-hexa-2,4-dienoate + H+ in the cytosol. rxn07608 (EC 1.13.-.-), encoded by ag:BAC75997.
- 1-Hydroxy-2-naphthoate + NADH + O2 + 2 H+ → 1,2-Naphthalenediol + H2O + NAD + CO2 in the cytosol. 1-Hydroxy-2-Naphthoate,Nadh:Oxygen Oxidoreductase (2-Hydroxylating, Decarboxylating) (EC 1.14.13.1, 1.14.13.135), encoded by phn:PAEH1_03545.
- Phthalate + NADH + O2 + H+ → Phthalate 3,4-cis-dihydrodiol + NAD in the cytosol. R09227 (EC 1.14.12.-), encoded by msp:Mspyr1_01440.